MapMan bin: Photosynthesis > photophosphorylation > cyclic electron flow > PGR5-PGRL1 complex
Species: Asparagus officinalis
Database: MapMan bin assignment (PLAZA 5.0)
Identifier: 1.1.6.1
Parent bin: Photosynthesis > photophosphorylation > cyclic electron flow
Child terms with annotated genes: Photosynthesis > photophosphorylation > cyclic electron flow > PGR5-PGRL1 complex > component PGR5 (2); Photosynthesis > photophosphorylation > cyclic electron flow > PGR5-PGRL1 complex > component PGRL1 (1)

Photosynthesis > photophosphorylation > cyclic electron flow > PGR5-PGRL1 complex > component PGR5 (2):
- evm.TU.AsparagusV1_04.187.V1.1
- evm.TU.AsparagusV1_07.2016.V1.1

Photosynthesis > photophosphorylation > cyclic electron flow > PGR5-PGRL1 complex > component PGRL1 (1):
- evm.TU.AsparagusV1_04.2244.V1.1
